Organism: Pelagerythrobacter rhizovicinus. Proteins placed by automatic annotation (unreviewed entries).

Member: 3-hydroxyisobutyrate dehydrogenase (EC 1.1.1.31). Genes: mmsB (ETX26_10615, A0A4V1QVZ2)
  3-hydroxy-2-methylpropanoate + NAD(+) = 2-methyl-3-oxopropanoate + NADH + H(+) [RHEA:17681]

Pathway: L-valine degradation (amino-acid degradation) in Pelagerythrobacter rhizovicinus.
